Spermidine biosynthesis in Duganella phyllosphaerae

Class: Amine and polyamine biosynthesis. Proteins placed by automatic annotation (unreviewed entries).

Sub-pathway: spermidine from putrescine
Step 1 of 1: spermidine synthase (EC 2.5.1.16). Genes: speE_3 (DUPY_35120, A0A1E7WGR6)
  S-adenosyl 3-(methylsulfanyl)propylamine + putrescine = S-methyl-5'-thioadenosine + spermidine + H(+) [RHEA:12721]
